A KEGG organism pathway
Organism: Uloborus diversus (Eukaryotes > Animals > other Arthropods > Chelicerates)
Derived from the reference map by orthology, which does not show that the pathway is active here.
Only part of this genome's gene assignments is listed here.

Reaction sequence 1
1. Pantothenate => D-4'-Phosphopantothenate. ATP + Pantothenate <=> ADP + D-4'-Phosphopantothenate (R03018, EC 2.7.1.33). Catalysed by type II pantothenate kinase: 129223687, fbl (129231418).
2. D-4'-Phosphopantothenate => (R)-4'-Phosphopantothenoyl-L-cysteine. ATP + D-4'-Phosphopantothenate + L-Cysteine <=> AMP + Diphosphate + (R)-4'-Phosphopantothenoyl-L-cysteine (R04230, EC 6.3.2.51). Catalysed by phosphopantothenate---cysteine ligase (ATP): 129225652, 129233535.
3. (R)-4'-Phosphopantothenoyl-L-cysteine => Pantetheine 4'-phosphate. (R)-4'-Phosphopantothenoyl-L-cysteine <=> Pantetheine 4'-phosphate + CO2 (R03269, EC 4.1.1.36). Catalysed by phosphopantothenoylcysteine decarboxylase: Ppcdc (129224500).
4. Pantetheine 4'-phosphate <=> Dephospho-CoA. ATP + Pantetheine 4'-phosphate <=> Diphosphate + Dephospho-CoA (R03035, EC 2.7.7.3). Catalysed by phosphopantetheine adenylyltransferase / dephospho-CoA kinase: Ppat-Dpck (129222964).
5. Dephospho-CoA => CoA. ATP + Dephospho-CoA <=> ADP + CoA (R00130, EC 2.7.1.24). Catalysed by phosphopantetheine adenylyltransferase / dephospho-CoA kinase: Ppat-Dpck.

Reaction sequence 2
1. Uracil <=> 5,6-Dihydrouracil. 5,6-Dihydrouracil + NADP+ <=> Uracil + NADPH + H+ (R00978, EC 1.3.1.2). Catalysed by dihydropyrimidine dehydrogenase (NADP+): su(r) (129216977).
2. 5,6-Dihydrouracil => 3-Ureidopropionate. 5,6-Dihydrouracil + H2O <=> 3-Ureidopropionate (R02269, EC 3.5.2.2). Catalysed by dihydropyrimidinase: CRMP (129219464).
3. 3-Ureidopropionate => beta-Alanine. 3-Ureidopropionate + H2O <=> beta-Alanine + CO2 + Ammonia (R00905, EC 3.5.1.6). Catalysed by beta-ureidopropionase: 129226571.
4. New starting compound: Thymine => (R)-5,6-Dihydrothymine. (R)-5,6-Dihydrothymine + NADP+ <=> Thymine + NADPH + H+ (R01415, EC 1.3.1.2). Catalysed by dihydropyrimidine dehydrogenase (NADP+): su(r).
5. (R)-5,6-Dihydrothymine => (R)-3-Ureidoisobutyrate. (R)-5,6-Dihydrothymine + H2O <=> (R)-3-Ureidoisobutyrate (R03055, EC 3.5.2.2). Catalysed by dihydropyrimidinase: CRMP.
6. (R)-3-Ureidoisobutyrate => (R)-3-Amino-2-methylpropanoate. (R)-3-Ureidoisobutyrate + H2O <=> (R)-3-Amino-2-methylpropanoate + CO2 + Ammonia (R04666, EC 3.5.1.6). Catalysed by beta-ureidopropionase: 129226571.

Further reactions
- L-Valine <=> 3-Methyl-2-oxobutanoic acid. L-Valine + 2-Oxoglutarate <=> 3-Methyl-2-oxobutanoic acid + L-Glutamate (R01214, EC 2.6.1.42). Catalysed by branched-chain amino acid aminotransferase: 129216859, 129217091, 129218050.
- L-Aspartate => beta-Alanine. L-Aspartate <=> beta-Alanine + CO2 (R00489, EC 4.1.1.11). Catalysed by sulfinoalanine decarboxylase / aspartate 1-decarboxylase: 129231161.
- 3-Aminopropanal => beta-Alanine. 3-Aminopropanal + NAD+ + H2O <=> beta-Alanine + NADH + H+ (R00904, EC 1.2.1.3). Catalysed by aldehyde dehydrogenase (NAD+): 129217001, 129220417, 129221428, 129225811.
- Pantetheine 4'-phosphate <=> Dephospho-CoA. Dephospho-CoA + H2O <=> Pantetheine 4'-phosphate + AMP (R03036, EC 3.6.1.9). Catalysed by ectonucleotide pyrophosphatase/phosphodiesterase family member 1/3: 129219694, 129226341.
- CoA + Apo-[acyl-carrier protein] => Acyl-carrier protein + Adenosine 3',5'-bisphosphate. CoA + Apo-[acyl-carrier protein] <=> Adenosine 3',5'-bisphosphate + Acyl-carrier protein (R01625, EC 2.7.8.-). Catalysed by 4'-phosphopantetheinyl transferase: 129219279.
- Pantetheine => Pantetheine 4'-phosphate. ATP + Pantetheine <=> ADP + Pantetheine 4'-phosphate (R02971, EC 2.7.1.33). Catalysed by type II pantothenate kinase: 129223687, fbl.
- Pantetheine => Pantothenate. Pantetheine + H2O <=> Pantothenate + Cysteamine (R02973, EC 3.5.1.92). Catalysed by pantetheine hydrolase: 129217225, 129223377, 129224593, 129224916, 129231644.
- N-((R)-Pantothenoyl)-L-cysteine => (R)-4'-Phosphopantothenoyl-L-cysteine. ATP + N-((R)-Pantothenoyl)-L-cysteine <=> ADP + (R)-4'-Phosphopantothenoyl-L-cysteine (R04391, EC 2.7.1.33). Catalysed by type II pantothenate kinase: 129223687, fbl.

This pathway is Pantothenate and CoA biosynthesis - Uloborus diversus.
KEGG pathway udv00770
Class: Metabolism > Metabolism of cofactors and vitamins

Modules complete in this genome
- Pyrimidine degradation, uracil => beta-alanine, thymine => 3-aminoisobutanoate (M00046)
- Coenzyme A biosynthesis, pantothenate => CoA (M00120)
